Organism: Kazachstania africana CBS 2517. Proteins placed by automatic annotation (unreviewed entries).

Other members. Genes: KAFR0G01870 (KAFR_0G01870, H2AXX1), KAFR0H02580 (KAFR_0H02580, H2AZB1)

Pathway: iron-sulfur cluster biosynthesis (cofactor biosynthesis) in Kazachstania africana CBS 2517.
